# RNA processing > mRNA silencing > miRNA pathway > AGO1-regulatory protein (SQN)

Organism: Cardamine hirsuta
Source: MapMan bin assignment (PLAZA 5.0)

Genes assigned to this bin (1):
- CARHR106170

Identifier: 16.9.2.8
Parent bin: RNA processing > mRNA silencing > miRNA pathway
